palmitoyl ethanolamide biosynthesis in Fistulifera solaris
Subsystem of 16bestgem Fistulifera solaris, a genome-scale metabolic model of Fistulifera solaris. It holds 5 reactions and 44 genes.

1. N-acyl-phosphatidylethanolamine-hydrolysing phospholipase D (RXN-20516)
   an N-palmitoyl-phosphatidylethanolamine + H2O => palmitoyl ethanolamide + a phosphatidate + H+  (cytosol)
   Genes: FisN_15Hh031 and FisN_15Lh031

2. glycerol-3-phosphate O-acyltransferase (RXN-20564)
   palmitoyl-CoA + sn-glycerol 3-phosphate => 1-palmitoyl-sn-glycerol 3-phosphate + CoA  (cytosol)
   Genes: (FisN_15Hh305 and FisN_15Lh305) or (FisN_15Lh333 and FisN_15Hh333) or (FisN_5Hh348 and FisN_5Lh348)

3. 1-acyl-sn-glycerol-3-phosphate acyltransferase (RXN-20565)
   an acyl-CoA + 1-palmitoyl-sn-glycerol 3-phosphate => a 1-palmitoyl-2-acyl-sn-glycerol 3-phosphate + CoA  (cytosol)
   Genes: (FisN_3Hh432 and FisN_3Lh432) or (FisN_11Lh341 and FisN_11Hh341) or (FisN_9Hu149 and FisN_9Lu163) or (FisN_4Lh586 and FisN_4Hh586) or (FisN_7Lh319 and FisN_7Hh319) or (FisN_24Lh037 and FisN_24Hh037) or (FisN_4Lh411 and FisN_10Hu075 and FisN_4Hh411 and FisN_34Hh045 and FisN_34Lh045) or (FisN_6Hu132) or (FisN_34Lh045 and FisN_34Hh045) or (FisN_21Hh198 and FisN_26Hh016 and FisN_21Lh198 and FisN_26Lh016) or (FisN_26Hh016 and FisN_26Lh016) or (FisN_4Hh411 and FisN_34Hh045 and FisN_4Lh411 and FisN_34Lh045)

4. phosphatidate phosphatase LPIN (RXN-20566)
   a 1-palmitoyl-2-acyl-sn-glycerol 3-phosphate + H2O => a 1-palmitoyl-2-acyl-sn-glycerol + phosphate  (cytosol)
   Genes: (FisN_19Hh096 and FisN_19Lh096) or (FisN_1Lh359 and FisN_1Hh359) or (FisN_24Lu057 and FisN_4Lu598) or (FisN_31Lh025 and FisN_31Hh025)

5. choline/ethanolamine phosphotransferase (RXN-20567)
   CDP-choline + a 1-palmitoyl-2-acyl-sn-glycerol => a 1-palmitoyl-2-acyl-sn-glycero-3-phosphocholine + CMP + H+  (cytosol)
   Genes: (FisN_4Lh550 and FisN_4Hh550) or (FisN_1Lh645 and FisN_1Hh645) or (FisN_17Hh065 and FisN_17Lh065)